One subsystem of AGORA2 Serratia fonticola RB 25, a genome-scale metabolic model of Serratia fonticola RB 25, version 2.01: 24 reactions and 21 genes.

1. Carbamoyl-Phosphate Synthase (Glutamine-Hydrolysing), EC 6.3.5.5
   2 ATP + L-glutamine + H2O + Bicarbonate => 2 ADP + Carbamoyl phosphate + L-glutamate + 2 H+ + phosphate  (cytosol)
   Genes: g.214943.CDS.3780 or g.214943.CDS.1335

2. aspartate carbamoyltransferase, EC 2.1.3.2
   L-aspartate + Carbamoyl phosphate => N-Carbamoyl-L-aspartate + H+ + phosphate  (cytosol)
   Genes: g.214943.CDS.3798 or g.214943.CDS.3151

3. Dihydroorotase, EC 3.5.2.3
   (S)-dihydroorotate + H2O <=> N-Carbamoyl-L-aspartate + H+  (cytosol)
   Genes: g.214943.CDS.4429 or g.214943.CDS.4508

4. CTP Synthase (Glutamine), EC 6.3.4.2
   ATP + L-glutamine + H2O + UTP => ADP + CTP + L-glutamate + 2 H+ + phosphate  (cytosol)
   Genes: (g.214943.CDS.3780 or g.214943.CDS.1335) or g.214943.CDS.2284

5. dihydoorotic acid dehydrogenase (quinone8), EC 1.3.5.2
   (S)-dihydroorotate + Ubiquinone-8 => Orotate + Ubiquinol-8  (cytosol)
   Genes: g.214943.CDS.4982

6. Orotidine-5-phosphate pyrophosphate phosphoribosyltransferase, EC 2.4.2.10
   Orotate + 5-Phospho-alpha-D-ribose 1-diphosphate => Orotidine 5-phosphate + Diphosphate  (cytosol)
   Genes: g.214943.CDS.2048 or g.214943.CDS.400

7. Orotidine-5-Phosphate Decarboxylase, EC 4.1.1.23
   H+ + Orotidine 5-phosphate => CO2 + UMP  (cytosol)
   Genes: g.214943.CDS.792

8. dihydroorotic acid (menaquinone-8), EC 1.3.5.2
   (S)-dihydroorotate + Menaquinone 8 => Menaquinol 8 + Orotate  (cytosol)
   Genes: g.214943.CDS.4982

9. thymidine kinase GTPThymidine, EC 2.7.1.21
   GTP + Thymidine => dTMP + GDP + H+  (cytosol)

10. Uridine Kinase (ATP:Uridine), EC 2.7.1.213, 2.7.1.48
   ATP + Uridine => ADP + H+ + UMP  (cytosol)
   Genes: g.214943.CDS.4652 or g.214943.CDS.3864

11. cytidine kinase (dCTP:Cytidine), EC 2.7.1.48
   Cytidine + dCTP => CMP + dCDP + H+  (cytosol)
   Genes: g.214943.CDS.4652 or g.214943.CDS.3864

12. cytidine kinase (dUTP:Cytidine), EC 2.7.1.48
   Cytidine + dUTP => CMP + dUDP + H+  (cytosol)
   Genes: g.214943.CDS.4652 or g.214943.CDS.3864

13. cytidine kinase (dATP:Cytidine), EC 2.7.1.48
   Cytidine + dATP => CMP + dADP + H+  (cytosol)
   Genes: g.214943.CDS.4652 or g.214943.CDS.3864

14. cytidine kinase (dGTP:Cytidine), EC 2.7.1.48
   Cytidine + dGTP => CMP + dGDP + H+  (cytosol)
   Genes: g.214943.CDS.4652 or g.214943.CDS.3864

15. cytidine kinase (dTTP:Cytidine), EC 2.7.1.48
   Cytidine + dTTP => CMP + dTDP + H+  (cytosol)
   Genes: g.214943.CDS.4652 or g.214943.CDS.3864

16. uridine kinase (GTP:Uridine), EC 2.7.1.48
   GTP + Uridine => GDP + H+ + UMP  (cytosol)
   Genes: g.214943.CDS.4652 or g.214943.CDS.3864

17. uridine kinase (ITP:Uridine), EC 2.7.1.48
   ITP(3-) + Uridine => H+ + IDP(3-) + UMP  (cytosol)
   Genes: g.214943.CDS.4652 or g.214943.CDS.3864

18. uridine kinase (UTP:Uridine), EC 2.7.1.48
   Uridine + UTP => H+ + UDP + UMP  (cytosol)
   Genes: g.214943.CDS.4652 or g.214943.CDS.3864

19. uridine kinase (dCTP:Uridine), EC 2.7.1.48
   dCTP + Uridine => dCDP + H+ + UMP  (cytosol)
   Genes: g.214943.CDS.4652 or g.214943.CDS.3864

20. uridine kinase (dUTP:Uridine), EC 2.7.1.48
   dUTP + Uridine => dUDP + H+ + UMP  (cytosol)
   Genes: g.214943.CDS.4652 or g.214943.CDS.3864

21. uridine kinase (dATP:Uridine), EC 2.7.1.48
   dATP + Uridine => dADP + H+ + UMP  (cytosol)
   Genes: g.214943.CDS.4652 or g.214943.CDS.3864

22. uridine kinase (dGTP:Uridine), EC 2.7.1.48
   dGTP + Uridine => dGDP + H+ + UMP  (cytosol)
   Genes: g.214943.CDS.4652 or g.214943.CDS.3864

23. uridine kinase (dTTP:Uridine), EC 2.7.1.48
   dTTP + Uridine => dTDP + H+ + UMP  (cytosol)
   Genes: g.214943.CDS.4652 or g.214943.CDS.3864

24. yUMP synthetase, EC 4.2.1.70
   alpha-D-Ribose 5-phosphate + uracil <=> H2O + Pseudouridine 5-phosphate  (cytosol)
   Genes: (g.214943.CDS.40 and g.214943.CDS.3022) or (g.214943.CDS.313 and g.214943.CDS.3079 and g.214943.CDS.3660 and g.214943.CDS.4183 and g.214943.CDS.4938 and g.214943.CDS.581)

Genes: g.214943.CDS.3798, g.214943.CDS.3151, g.214943.CDS.3780, g.214943.CDS.1335, g.214943.CDS.2284, g.214943.CDS.4982, g.214943.CDS.4429, g.214943.CDS.4508, g.214943.CDS.792, g.214943.CDS.2048, g.214943.CDS.400, g.214943.CDS.4652, g.214943.CDS.3864, g.214943.CDS.40, g.214943.CDS.3022, g.214943.CDS.313, g.214943.CDS.3079, g.214943.CDS.3660, g.214943.CDS.4183, g.214943.CDS.4938, g.214943.CDS.581

Subsystem: Pyrimidine synthesis